MapMan bin: Solute transport > carrier-mediated transport > APC superfamily > aromatic amino acid transporter (HAAAP)
Species: Cucumis sativus
Database: MapMan bin assignment (MapMan store resource 536)
Identifier: 24.2.3.8
Parent bin: Solute transport > carrier-mediated transport > APC superfamily

Genes assigned to this bin (2):
- csav3_1g041910
- csav3_6g036380
